One subsystem of EMBL GEMs Mycoplasma cynos C142, a genome-scale metabolic model of Mycoplasma cynos C142: 21 reactions and 6 genes.
The model file names no subsystems; reactions are grouped by the subsystem or pathway that their identifiers have in BiGG, VMH, KEGG or MetaCyc, so a group may be only a fragment of its pathway.

1. Dihydrofolate reductase, EC 1.5.1.3
   7,8-Dihydrofolate + H+ + NADPH <=> NADP+ + 5,6,7,8-Tetrahydrofolate  (cytosol)

2. Glutathione hydralase (periplasmic), EC 3.4.19, 3.4.19.13
   Reduced glutathione + H2O => Cys-Gly + L-Glutamate  (periplasm)

3. Isopentenyl-diphosphate D-isomerase, EC 5.3.3.2
   Isopentenyl diphosphate <=> Dimethylallyl diphosphate  (cytosol)

4. Dimethylallyltranstransferase, EC 2.5.1.1
   Dimethylallyl diphosphate + Isopentenyl diphosphate => Geranyl diphosphate + Diphosphate  (cytosol)

5. Geranyltranstransferase, EC 2.5.1.10
   Geranyl diphosphate + Isopentenyl diphosphate => Farnesyl diphosphate + Diphosphate  (cytosol)

6. Octaprenyl pyrophosphate synthase, EC 2.5.1.90
   Farnesyl diphosphate + 5 Isopentenyl diphosphate => All-trans-Octaprenyl diphosphate + 5 Diphosphate  (cytosol)

7. 1,4-dihydroxy-2-naphthoate octaprenyltransferase
   1,4-Dihydroxy-2-naphthoate + All-trans-Octaprenyl diphosphate => 2-Demethylmenaquinone 8 + CO2 + H+ + Diphosphate  (cytosol)

8. NAD diphosphatase, EC 3.6.1.9
   H2O + NAD+ => AMP + 2 H+ + NMN  (cytosol)
   Genes: ligA [WP_015286874_1]

9. Nicotinamide-nucleotide adenylyltransferase, EC 2.7.7.18
   ATP + H+ + NMN => NAD+ + Diphosphate  (cytosol)
   Genes: MCYN_RS00725 [WP_015287027_1]

10. NAD synthase (nh3), EC 6.3.1.5
   ATP + Deamino-NAD+ + Ammonium => AMP + H+ + NAD+ + Diphosphate  (cytosol)
   Genes: nadE [WP_015287529_1]

11. Nicotinamidase, EC 3.5.1.19
   H2O + Nicotinamide => Nicotinate + Ammonium  (cytosol)
   Genes: MCYN_RS01600 [WP_015287202_1]

12. Naphthoate synthase, EC 4.1.3.36
   O-Succinylbenzoyl-CoA => CoA + 1,4-Dihydroxy-2-naphthoate  (cytosol)

13. Riboflavin kinase, EC 2.7.1.26
   ATP + Riboflavin => ADP + FMN + H+  (cytosol)
   Genes: MCYN_RS00950 [WP_015287074_1]

14. FMN adenylyltransferase, EC 2.7.7.2
   ATP + FMN + H+ => FAD + Diphosphate  (cytosol)
   Genes: MCYN_RS00950 [WP_015287074_1]

15. Thiamine kinase, EC 2.7.1.89
   ATP + Thiamin => ADP + H+ + Thiamin monophosphate  (cytosol)

16. Thiamine-phosphate kinase, EC 2.7.4.16
   ATP + Thiamin monophosphate => ADP + Thiamine diphosphate  (cytosol)

17. D-alanine transaminase
   D-Alanine + Pyridoxal 5'-phosphate => Pyridoxamine 5'-phosphate + Pyruvate  (cytosol)
   Genes: glyA [WP_015287324_1]

18. Pyridoxamine 5'-phosphate oxidase, EC 1.4.3.5
   H2O + O2 + Pyridoxamine 5'-phosphate => Hydrogen peroxide + Ammonium + Pyridoxal 5'-phosphate  (cytosol)

19. Alanine transaminase
   L-Alanine + Pyridoxal 5'-phosphate => Pyridoxamine 5'-phosphate + Pyruvate  (cytosol)
   Genes: glyA [WP_015287324_1]

20. Iron-sulfur cluster damage (peroxide, spontaneous)
   2 [4Fe-4S] iron-sulfur cluster + 2 H+ + Hydrogen peroxide => 2 [3Fe-4S] damaged iron-sulfur cluster + 2 Fe3+ + 2 H2O  (cytosol)
   Genes: none (spontaneous)

21. Iron-sulfur cluster repair
   [3Fe-4S] damaged iron-sulfur cluster + Fe2+ => [4Fe-4S] iron-sulfur cluster  (cytosol)

Genes: glyA, MCYN_RS00950, ligA, nadE, MCYN_RS00725, MCYN_RS01600

Subsystem: Cofactor and Prosthetic Group Biosynthesis